Tetrahydrofolate biosynthesis in Flavobacterium psychrolimnae

Class: Cofactor biosynthesis. Proteins placed by automatic annotation (unreviewed entries).

Sub-pathway: 2-amino-4-hydroxy-6-hydroxymethyl-7,8-dihydropteridine diphosphate from 7,8-dihydroneopterin triphosphate
Step 3 of 4: dihydroneopterin aldolase (EC 4.1.2.25). Genes: folB (DR980_10305, A0A366AYE3)
  7,8-dihydroneopterin = 6-hydroxymethyl-7,8-dihydropterin + glycolaldehyde [RHEA:10540]

Sub-pathway: 7,8-dihydrofolate from 2-amino-4-hydroxy-6-hydroxymethyl-7,8-dihydropteridine diphosphate and 4-aminobenzoate
Step 1 of 2: dihydropteroate synthase (EC 2.5.1.15). Genes: folP (DR980_07200, A0A366B0P8)
  (7,8-dihydropterin-6-yl)methyl diphosphate + 4-aminobenzoate = 7,8-dihydropteroate + diphosphate [RHEA:19949]

Sub-pathway: 5,6,7,8-tetrahydrofolate from 7,8-dihydrofolate
Step 1 of 1: dihydrofolate reductase (EC 1.5.1.3). Genes: DR980_14625 (A0A366AYV3)
  (6S)-5,6,7,8-tetrahydrofolate + NADP(+) = 7,8-dihydrofolate + NADPH + H(+) [RHEA:15009]

Not placed at a step:
Other members. Genes: folK (DR980_07620, A0A366B2E9)
